Protein translocation > mitochondrion > inner mitochondrion membrane TIM translocation system > accessory PAM module > associated co-chaperone component Pam16
Arabidopsis thaliana, MapMan bin assignment (MapMan store resource 532)

Identifier: 23.2.2.6.3
Parent bin: Protein translocation > mitochondrion > inner mitochondrion membrane TIM translocation system > accessory PAM module

Genes assigned to this bin (2):
- AT5G61880 (Protein Transporter, Pam16)
- TXR1 (Protein Transporter, Pam16)
